Organism: Nocardioides kongjuensis. Proteins placed by automatic annotation (unreviewed entries).

Sub-pathway: 7,8-diaminononanoate from 8-amino-7-oxononanoate (SAM route)
Step 1 of 1: adenosylmethionine--8-amino-7-oxononanoate transaminase (EC 2.6.1.62). Genes: bioA (BJ958_000185, A0A852RDW8)
  (8S)-8-amino-7-oxononanoate + S-adenosyl-L-methionine = S-adenosyl-4-methylsulfanyl-2-oxobutanoate + (7R,8S)-7,8-diammoniononanoate [RHEA:16861]

Sub-pathway: biotin from 7,8-diaminononanoate
Step 1 of 2: dethiobiotin synthase (EC 6.3.3.3). Genes: bioD (BJ958_000183, A0A852R6W3)
  (7R,8S)-7,8-diammoniononanoate + CO2 + ATP = (4R,5S)-dethiobiotin + ADP + phosphate + 3 H(+) [RHEA:15805]
Step 2 of 2: biotin synthase (EC 2.8.1.6). Genes: bioB (BJ958_000186, A0A852RIE3)
  (4R,5S)-dethiobiotin + (sulfur carrier)-SH + 2 reduced [2Fe-2S]-[ferredoxin] + 2 S-adenosyl-L-methionine = (sulfur carrier)-H + biotin + 2 5'-deoxyadenosine + 2 L-methionine + 2 oxidized [2Fe-2S]-[ferredoxin] [RHEA:22060]

Pathway: biotin biosynthesis (cofactor biosynthesis) in Nocardioides kongjuensis.
